L-histidine biosynthesis in Ktedonosporobacter rubrisoli

Class: Amino-acid biosynthesis. Proteins placed by automatic annotation (unreviewed entries).

Sub-pathway: L-histidine from 5-phospho-alpha-D-ribose 1-diphosphate
Step 1 of 9: ATP phosphoribosyltransferase (EC 2.4.2.17). Genes: hisG (EPA93_18800, A0A4P6JRV6)
  1-(5-phospho-beta-D-ribosyl)-ATP + diphosphate = 5-phospho-alpha-D-ribose 1-diphosphate + ATP [RHEA:18473]
Step 3 of 9: phosphoribosyl-AMP cyclohydrolase (EC 3.5.4.19); phosphoribosyl-ATP diphosphatase (EC 3.6.1.31). Genes: hisI (EPA93_47355, A0A4P6K4E0)
  1-(5-phospho-beta-D-ribosyl)-5'-AMP + H2O = 1-(5-phospho-beta-D-ribosyl)-5-[(5-phospho-beta-D-ribosylamino)methylideneamino]imidazole-4-carboxamide [RHEA:20049]
  1-(5-phospho-beta-D-ribosyl)-ATP + H2O = 1-(5-phospho-beta-D-ribosyl)-5'-AMP + diphosphate + H(+) [RHEA:22828]
Step 4 of 9: 1-(5-phosphoribosyl)-5-[(5-phosphoribosylamino)methylideneamino]imidazole-4-carboxamide isomerase (EC 5.3.1.16). Genes: hisA (EPA93_18785, A0A4P6K686)
  1-(5-phospho-beta-D-ribosyl)-5-[(5-phospho-beta-D-ribosylamino)methylideneamino]imidazole-4-carboxamide = 5-[(5-phospho-1-deoxy-D-ribulos-1-ylimino)methylamino]-1-(5-phospho-beta-D-ribosyl)imidazole-4-carboxamide [RHEA:15469]
Step 5 of 9: imidazole glycerol-phosphate synthase (EC 4.3.2.10). Genes: hisF (EPA93_18780, A0A4P6JR54)
  5-[(5-phospho-1-deoxy-D-ribulos-1-ylimino)methylamino]-1-(5-phospho-beta-D-ribosyl)imidazole-4-carboxamide + L-glutamine = D-erythro-1-(imidazol-4-yl)glycerol 3-phosphate + 5-amino-1-(5-phospho-beta-D-ribosyl)imidazole-4-carboxamide + L-glutamate + H(+) [RHEA:24793]
Step 5 of 9: imidazole glycerol-phosphate synthase (EC 4.3.2.10); glutaminase (EC 3.5.1.2). Genes: hisH (EPA93_18790, A0A4P6JRU6)
  5-[(5-phospho-1-deoxy-D-ribulos-1-ylimino)methylamino]-1-(5-phospho-beta-D-ribosyl)imidazole-4-carboxamide + L-glutamine = D-erythro-1-(imidazol-4-yl)glycerol 3-phosphate + 5-amino-1-(5-phospho-beta-D-ribosyl)imidazole-4-carboxamide + L-glutamate + H(+) [RHEA:24793]
  L-glutamine + H2O = L-glutamate + NH4(+) [RHEA:15889]
Step 7 of 9: histidinol-phosphate transaminase (EC 2.6.1.9). Genes: hisC (EPA93_16880, A0A4P6JQK5)
  L-histidinol phosphate + 2-oxoglutarate = 3-(imidazol-4-yl)-2-oxopropyl phosphate + L-glutamate [RHEA:23744]
Step 8 of 9: histidinol-phosphatase (EC 3.1.3.15). Genes: EPA93_20620 (A0A4V0YZ28)
  L-histidinol phosphate + H2O = L-histidinol + phosphate [RHEA:14465]
